Organism: Vaccinium macrocarpon
Source: MapMan bin assignment (PLAZA 5.0)

Genes assigned to this bin (3):
- vmacro22721
- vmacro11571
- vmacro00569

MapMan bin: RNA biosynthesis > transcriptional regulation > transcriptional co-regulator (Pirin)
Identifier: 15.5.54
Parent bin: RNA biosynthesis > transcriptional regulation
